Protein pupylation in Microlunatus soli

Class: Protein modification. Proteins placed by automatic annotation (unreviewed entries).

Other members. Genes: pafA (SAMN04489812_4328, A0A1H1Y1H1)
